A KEGG organism pathway
Organism: Puccinia graminis (Eukaryotes > Fungi > Basidiomycetes > Pucciniomycetes)
Genes are placed on KEGG's reference pathway by orthology. The organism may not use every step.

Reactions:
O-1-Alk-1-enyl-2-acyl-sn-glycero-3-phosphoethanolamine <=> 1-Alkenyl-2-acylglycerol. O-1-Alk-1-enyl-2-acyl-sn-glycero-3-phosphoethanolamine + CMP <=> 1-Alkenyl-2-acylglycerol + CDP-ethanolamine (R07384, EC 2.7.8.1). Catalysed by ethanolaminephosphotransferase: PGTG_09359, PGTG_14829.
O-1-Alk-1-enyl-2-acyl-sn-glycero-3-phosphoethanolamine => 2-Acyl-1-(1-alkenyl)-sn-glycero-3-phosphate. O-1-Alk-1-enyl-2-acyl-sn-glycero-3-phosphoethanolamine + H2O <=> 2-Acyl-1-(1-alkenyl)-sn-glycero-3-phosphate + Ethanolamine (R07385, EC 3.1.4.4). Catalysed by phospholipase D1/2: PGTG_03620, PGTG_12177.
2-Acetyl-1-alkyl-sn-glycero-3-phosphocholine => 1-Organyl-2-lyso-sn-glycero-3-phosphocholine. 2-Acetyl-1-alkyl-sn-glycero-3-phosphocholine + H2O <=> 1-Organyl-2-lyso-sn-glycero-3-phosphocholine + Acetate (R04452, EC 3.1.1.47). Catalysed by platelet-activating factor acetylhydrolase: PGTG_06736; platelet-activating factor acetylhydrolase IB subunit alpha: PGTG_13590.
1-Organyl-2-lyso-sn-glycero-3-phosphocholine => 2-Acetyl-1-alkyl-sn-glycero-3-phosphocholine. Acetyl-CoA + 1-Organyl-2-lyso-sn-glycero-3-phosphocholine <=> CoA + 2-Acetyl-1-alkyl-sn-glycero-3-phosphocholine (R03437, EC 2.3.1.67). Catalysed by lysophospholipid acyltransferase: PGTG_17666.
1-Alkyl-2-acylglycerol => 1-Alkyl-2-acylglycerophosphoethanolamine. CDP-ethanolamine + 1-Alkyl-2-acylglycerol <=> CMP + 1-Alkyl-2-acylglycerophosphoethanolamine (R06364, EC 2.7.8.1). Catalysed by ethanolaminephosphotransferase: PGTG_09359, PGTG_14829.

Name of this pathway: Ether lipid metabolism - Puccinia graminis
KEGG pathway pgr00565
Class: Metabolism > Lipid metabolism
